Lysine biosynthesis - Costertonia aggregata
KEGG pathway cagg00300
Organism: Costertonia aggregata (Prokaryotes > Bacteria > Bacteroidota > Costertonia)
Derived from the reference map by orthology, which does not show that the pathway is active here.
Class: Metabolism > Amino acid metabolism

## Lysine biosynthesis, DAP aminotransferase pathway, aspartate => lysine (module M00527, complete in this genome)
1. L-Aspartate => 4-Phospho-L-aspartate. ATP + L-Aspartate <=> ADP + 4-Phospho-L-aspartate (R00480, EC 2.7.2.4). Catalysed by aspartate kinase: HYG79_05710; bifunctional aspartokinase / homoserine dehydrogenase 1: thrA (HYG79_15205), thrA (HYG79_03565).
2. 4-Phospho-L-aspartate => L-Aspartate 4-semialdehyde. L-Aspartate 4-semialdehyde + Orthophosphate + NADP+ <=> 4-Phospho-L-aspartate + NADPH + H+ (R02291, EC 1.2.1.11). Catalysed by aspartate-semialdehyde dehydrogenase: HYG79_08815.
3. L-Aspartate 4-semialdehyde => (2S,4S)-4-Hydroxy-2,3,4,5-tetrahydrodipicolinate. L-Aspartate 4-semialdehyde + Pyruvate <=> (2S,4S)-4-Hydroxy-2,3,4,5-tetrahydrodipicolinate + H2O (R10147, EC 4.3.3.7). Catalysed by 4-hydroxy-tetrahydrodipicolinate synthase: HYG79_00285.
4. (2S,4S)-4-Hydroxy-2,3,4,5-tetrahydrodipicolinate => 2,3,4,5-Tetrahydrodipicolinate. 2,3,4,5-Tetrahydrodipicolinate + NAD+ + H2O <=> (2S,4S)-4-Hydroxy-2,3,4,5-tetrahydrodipicolinate + NADH + H+ (R04198, EC 1.17.1.8). Catalysed by 4-hydroxy-tetrahydrodipicolinate reductase: dapB (HYG79_01535). Alternatively: 2,3,4,5-Tetrahydrodipicolinate + NADP+ + H2O <=> (2S,4S)-4-Hydroxy-2,3,4,5-tetrahydrodipicolinate + NADPH + H+ (R04199, EC 1.17.1.8). Catalysed by 4-hydroxy-tetrahydrodipicolinate reductase: dapB.
5. 2,3,4,5-Tetrahydrodipicolinate <=> LL-2,6-Diaminoheptanedioate. LL-2,6-Diaminoheptanedioate + 2-Oxoglutarate <=> 2,3,4,5-Tetrahydrodipicolinate + L-Glutamate + H2O (R07613, EC 2.6.1.83). Catalysed by LL-diaminopimelate aminotransferase: HYG79_03425.
6. LL-2,6-Diaminoheptanedioate <=> meso-2,6-Diaminoheptanedioate (R02735, EC 5.1.1.7). Catalysed by diaminopimelate epimerase: HYG79_00405.
7. meso-2,6-Diaminoheptanedioate => L-Lysine. meso-2,6-Diaminoheptanedioate <=> L-Lysine + CO2 (R00451, EC 4.1.1.20). Catalysed by diaminopimelate decarboxylase: lysA (HYG79_13425).

## Lysine biosynthesis, succinyl-DAP pathway, aspartate => lysine (module M00016, partly present)
1. L-Aspartate => 4-Phospho-L-aspartate. Reaction R00480 (HYG79_05710, thrA), as in step 1 of module M00527.
2. 4-Phospho-L-aspartate => L-Aspartate 4-semialdehyde. Reaction R02291 (HYG79_08815), as in step 2 of module M00527.
3. L-Aspartate 4-semialdehyde => (2S,4S)-4-Hydroxy-2,3,4,5-tetrahydrodipicolinate. Reaction R10147 (HYG79_00285), as in step 3 of module M00527.
4. (2S,4S)-4-Hydroxy-2,3,4,5-tetrahydrodipicolinate => 2,3,4,5-Tetrahydrodipicolinate. Reaction R04198 (dapB), as in step 4 of module M00527. Alternatively: Reaction R04199 (dapB), as in step 4 of module M00527.
5. 2,3,4,5-Tetrahydrodipicolinate => N-Succinyl-2-L-amino-6-oxoheptanedioate. Succinyl-CoA + 2,3,4,5-Tetrahydrodipicolinate + H2O <=> CoA + N-Succinyl-2-L-amino-6-oxoheptanedioate (R04365, EC 2.3.1.117). Catalysed by 2,3,4,5-tetrahydropyridine-2,6-dicarboxylate N-succinyltransferase: HYG79_13555.
6. N-Succinyl-2-L-amino-6-oxoheptanedioate <=> N-Succinyl-LL-2,6-diaminoheptanedioate. N-Succinyl-LL-2,6-diaminoheptanedioate + 2-Oxoglutarate <=> N-Succinyl-2-L-amino-6-oxoheptanedioate + L-Glutamate (R04475, EC 2.6.1.17). Catalysed by acetylornithine/N-succinyldiaminopimelate aminotransferase: HYG79_01725, HYG79_10525.
7. N-Succinyl-LL-2,6-diaminoheptanedioate => LL-2,6-Diaminoheptanedioate. Reaction R02734. No gene is listed for this step.
8. LL-2,6-Diaminoheptanedioate <=> meso-2,6-Diaminoheptanedioate. Reaction R02735 (HYG79_00405), as in step 6 of module M00527.
9. meso-2,6-Diaminoheptanedioate => L-Lysine. Reaction R00451 (lysA), as in step 7 of module M00527.

## Further reactions
- meso-2,6-Diaminoheptanedioate => UDP-N-acetylmuramoyl-L-alanyl-gamma-D-glutamyl-meso-2,6-diaminopimelate. ATP + UDP-N-acetylmuramoyl-L-alanyl-D-glutamate + meso-2,6-Diaminoheptanedioate <=> ADP + Orthophosphate + UDP-N-acetylmuramoyl-L-alanyl-gamma-D-glutamyl-meso-2,6-diaminopimelate (R02788, EC 6.3.2.13). Catalysed by UDP-N-acetylmuramoyl-L-alanyl-D-glutamate--2,6-diaminopimelate ligase: HYG79_03240.
- UDP-N-acetylmuramoyl-L-alanyl-gamma-D-glutamyl-meso-2,6-diaminopimelate => UDP-N-acetylmuramoyl-L-alanyl-D-glutamyl-6-carboxy-L-lysyl-D-alanyl-D-alanine. ATP + UDP-N-acetylmuramoyl-L-alanyl-gamma-D-glutamyl-meso-2,6-diaminopimelate + D-Alanyl-D-alanine <=> ADP + Orthophosphate + UDP-N-acetylmuramoyl-L-alanyl-D-glutamyl-6-carboxy-L-lysyl-D-alanyl-D-alanine (R04617, EC 6.3.2.10). Catalysed by UDP-N-acetylmuramoyl-tripeptide--D-alanyl-D-alanine ligase: murF (HYG79_11670).
- L-Homoserine <=> L-Aspartate 4-semialdehyde. L-Homoserine + NAD+ <=> L-Aspartate 4-semialdehyde + NADH + H+ (R01773, EC 1.1.1.3). Catalysed by bifunctional aspartokinase / homoserine dehydrogenase 1: thrA.
- L-Homoserine <=> L-Aspartate 4-semialdehyde. L-Homoserine + NADP+ <=> L-Aspartate 4-semialdehyde + NADPH + H+ (R01775, EC 1.1.1.3). Catalysed by bifunctional aspartokinase / homoserine dehydrogenase 1: thrA.

## Compounds on the reference map, across all species
Acetyl-CoA; 2-Oxoglutarate; L-Lysine; L-Aspartate; L-Homoserine; 2-Oxoadipate; L-Aspartate 4-semialdehyde; N6-(L-1,3-Dicarboxypropyl)-L-lysine; LL-2,6-Diaminoheptanedioate; meso-2,6-Diaminoheptanedioate; L-2-Aminoadipate; (R)-2-Hydroxybutane-1,2,4-tricarboxylate; 4-Phospho-L-aspartate; L-2-Amino-6-oxoheptanedioate; 2,3,4,5-Tetrahydrodipicolinate; (Z)-But-1-ene-1,2,4-tricarboxylate; L-2-Aminoadipate 6-semialdehyde; N6-Acetyl-LL-2,6-diaminoheptanedioate; N-Succinyl-LL-2,6-diaminoheptanedioate; N-Succinyl-2-L-amino-6-oxoheptanedioate; UDP-N-acetylmuramoyl-L-alanyl-gamma-D-glutamyl-meso-2,6-diaminopimelate; UDP-N-acetylmuramoyl-L-alanyl-D-glutamyl-6-carboxy-L-lysyl-D-alanyl-D-alanine; alpha-Aminoadipoyl-S-acyl enzyme; N-Acetyl-L-2-amino-6-oxopimelate; L-2-Aminoadipate adenylate; Homoisocitrate; L-Pyrrolysine; LysW-gamma-L-alpha-aminoadipate; LysW-gamma-L-alpha-aminoadipyl 6-phosphate; LysW-gamma-L-alpha-aminoadipate 6-semialdehyde; LysW-gamma-L-lysine; (2S,4S)-4-Hydroxy-2,3,4,5-tetrahydrodipicolinate; (2R,3R)-3-Methylornithine; (2R,3R)-3-Methylornithinyl-N6-lysine; (2R,3R)-3-Methylglutamyl-5-semialdehyde-N6-lysine

## Modules complete in this genome
- Lysine biosynthesis, DAP aminotransferase pathway, aspartate => lysine (M00527)

## Related pathways
- Glycolysis / Gluconeogenesis; Citrate cycle (TCA cycle); Alanine, aspartate and glutamate metabolism; Glycine, serine and threonine metabolism; Lysine degradation; Peptidoglycan biosynthesis; Pyruvate metabolism
